uracil degradation I (reductive)

Organism: Theobroma cacao
Source: CocoaCyc enzyme list, placed on PMN pathways by enzyme name (computationally predicted pathway/genome database)

Steps:
1. uracil + NADPH + H+ => 5,6-dihydrouracil + NADP+ (EC 1.3.1.2; 1.3.1.2-RXN)
   enzyme: dihydropyrimidine dehydrogenase, encoded by Thecc.03G062200
2. H2O + 5,6-dihydrouracil => H+ + 3-ureidopropanoate (EC 3.5.2.2; DIHYDROPYRIMIDINASE-RXN)
   enzyme: dihydropyrimidinase, encoded by Thecc.09G247500
3. 3-ureidopropanoate + H2O + 2 H+ => β-alanine + ammonium + CO2 (EC 3.5.1.6; BETA-UREIDOPROPIONASE-RXN)
   no enzyme is linked to this step in the database

Genes (2): Thecc.03G062200, Thecc.09G247500

Identifier: PWY-3982
Synonyms: β-alanine biosynthesis
Pathway class: β Alanine Biosynthesis; Uracil Degradation
Linked pathways: uracil -> pyrimidine deoxyribonucleosides degradation
Evidence in the reference record: computational

Summary (from the reference record of this pathway):
General Information: Pyrimidines can be catabolized through three different pathways. The best characterized is the reductive pathway (this pathway and thymine degradation(reductive)) in which pyrimidines are reduced toβ-amino acids, CO2 and ammonia. The pathway is found in mammals, microorganisms and plants [PMID 13428755, 13416173, 8650301]. The oxidative pathway is only found in a few bacterial species and has not been characterized nearly as well. In it uracil is converted to urea and malonate via barbiturate [PMID 12981104, 14955523]. A third pathway has recently been discovered in E. coli and other bacteria, but has not been characterized yet [PMID 16540542]. β-alanine is a central component of (R)-pantothenate and γ-butyrobetaine biosynthesis. In bacteria the synthesis of β-alanine occurs through the decarboxylation of L-aspartate. This route of biosynthesis however appears to be unique to prokaryotes and absent in eukaryotes. In several plants species as well as mammals β-alanine was shown to be derived from the degradation of uracil [PMID 8650301]. Radiotracer experiments in germinating grains of Triticum sativum and whole plants of Limonium latifolium showed that uracil can be efficiently converted to the β-alanine. Experiments in Arabidopsis plants indicate that pyrimidine degradation may play an important role in re-allocating nitrogen stored in pyrimidines to general nitrogen metabolism pathways under conditions of low nitrogen [PMID 19413687]. In Arabidopsis thaliana: In Arabidopsis thaliana, at least three different enzymes have been linked to this pathway based on mutant phenotypes. Mutant plants (pyd1, pyd2, and pyd3) have increased levels of uracil and decreased release of labeled CO2 from C14-labeled uracil [PMID 19413687]. Furthermore, pyd2 and pyd3 mutants cannot survive on uracil as their sole nitrogen source indicating that these two enzymes are required for uracil catabolism. pyd1 mutants can survive on uracil and have a higher fraction of labeled uracil metabolized than the other two mutants suggesting that another may catalyze the first reaction in the pathway or that an alternative route of uracil degradation that still includes the second and and third reactions shown in this pathway [PMID 19413687]. Transcripts of all three Arabidopsis genes associated with this pathway (PYD1, 2, and 3), are up-regulated by growth under low nitrogen conditions or in the presence of high levels of uracil [PMID 19413687]. Currently, very little is known about the sub-cellular compartmentation of this pathway. But, the finding that PYD1 localizes to the plastid, PYD2 to the secretory system, and PYD3 to the cytosol indicates that this degradation pathway may be associated with more than one organelle [PMID 19413687] and that various intermediates may need to be transported during the catabolic process.
